Organism: Notechis scutatus. Proteins placed by automatic annotation (unreviewed entries).

Other members. Genes: NSMCE2 (A0A6J1UWZ6), UBA2 (A0A6J1V5K2), PIAS3 (A0A6J1VH89), PIAS2 (A0A6J1VJY8), PIAS4 (A0A6J1VKC7), PIAS1 (A0A6J1VKK8)

Pathway: protein sumoylation (protein modification) in Notechis scutatus.
